# Cationic antimicrobial peptide (CAMP) resistance - Pseudomonas fragi
KEGG pathway pfz01503
Organism: Pseudomonas fragi (Prokaryotes > Bacteria > other Gammaproteobacteria > Pseudomonas)
Derived from the reference map by orthology, which does not show that the pathway is active here.
Only part of this genome's gene assignments is listed here.
Class: Human Diseases > Drug resistance: antimicrobial

Cationic antimicrobial peptides (CAMPs) play an important role in host defense against microbial infection and are key components of the innate immune response. These are found among all classes of life ranging from prokaryotes to humans. In addition to the natural peptides, thousands of synthetic variants have been produced. CAMPs weaken the integrity of the bacterial inner and outer membranes and subsequently kill bacterial cells. On the other hand, bacteria have developed a number of mechanisms against CAMPs. These resistance mechanisms include decreased affinity to CAMPs by substitution of anionic cell surface constituents with cationic molecules; biosynthesis and crosslinking of cell envelope components; external trapping mechanisms that bind or neutralize the CAMPs by direct secretion of proteins, or the release of CAMPs binding molecules from the host cell surface; membrane efflux pumps; and production of peptidases.

[Interactions and regulation (reference wiring, genes placed by orthology)]
* C18G peptide activates AV641_05965 [phoQ].
* AV641_05965 [phoQ] activates AV641_05960 [phoP].
* AV641_05960 [phoP] induces expression of AV641_11490 [arnC], AV641_11485 [arnA] and AV641_11475 [arnT].
* AV641_12785 [prtC] inhibits LL-37.
* AV641_15550 [cpxR] induces expression of AV641_20770 [amiABC], AV641_17600 [degP], AV641_00775 [dsbA] and AV641_15730 [PPIA].
* AV641_11560 [acrB] binds AV641_20900 [tolC].
* AV641_17880 [lpxA] activates KDO2-lipid A.

[Genes]
* AV641_17880: acyl-[acyl-carrier-protein]--UDP-N-acetylglucosamine O-acyltransferase [K00677; EC 2.3.1.129]
* AV641_12785: serine 3-dehydrogenase [K01406; EC 3.4.24.40]
* AV641_20770: N-acetylmuramoyl-L-alanine amidase [K01448; EC 3.5.1.28]
* AV641_00775: thiol:disulfide interchange protein [K03673; EC 1.8.4.15]
* AV641_15730: peptidylprolyl isomerase [K03767; EC 5.2.1.8]
* AV641_17600: serine peptidase [K04771; EC 3.4.21.107]
* AV641_11475: 4-amino-4-deoxy-L-arabinose lipid A transferase [K07264; EC 2.4.2.43]
* AV641_05965: histidine kinase [K07637; EC 2.7.13.3]
* AV641_05960: two-component system response regulator [K07660]
* AV641_15550: two-component system response regulator [K07662]
* AV641_11485: UDP-4-amino-4-deoxy-L-arabinose formyltransferase [K10011; EC 2.1.2.13, 1.1.1.305]
* AV641_11490: undecaprenyl-phosphate 4-deoxy-4-formamido-L-arabinose transferase [K10012; EC 2.4.2.53]
* AV641_20900: channel protein TolC [K12340]
* AV641_05710: hypothetical protein [K14205; EC 2.3.2.3]
* AV641_11560: acriflavine resistance protein B [K18138]
